Guanine degradation in Tsukamurella spumae

Class: Purine metabolism. Proteins placed by automatic annotation (unreviewed entries).

Sub-pathway: xanthine from guanine
Step 1 of 1: guanine deaminase (EC 3.5.4.3). Genes: guaD (HF999_00715, A0A846WV64)
  guanine + H2O + H(+) = xanthine + NH4(+) [RHEA:14665]
